Dimethylallyl diphosphate biosynthesis in Paracoccus sanguinis

Class: Isoprenoid biosynthesis. Proteins placed by automatic annotation (unreviewed entries).

Sub-pathway: dimethylallyl diphosphate from (2E)-4-hydroxy-3-methylbutenyl diphosphate
Step 1 of 1: 4-hydroxy-3-methylbut-2-enyl diphosphate reductase (EC 1.17.7.4). Genes: ispH (SAMN05444276_101315, A0A1H2RG18)
  isopentenyl diphosphate + 2 oxidized [2Fe-2S]-[ferredoxin] + H2O = (2E)-4-hydroxy-3-methylbut-2-enyl diphosphate + 2 reduced [2Fe-2S]-[ferredoxin] + 2 H(+) [RHEA:24488]
  dimethylallyl diphosphate + 2 oxidized [2Fe-2S]-[ferredoxin] + H2O = (2E)-4-hydroxy-3-methylbut-2-enyl diphosphate + 2 reduced [2Fe-2S]-[ferredoxin] + 2 H(+) [RHEA:24825]
